EMBL GEMs Chloroflexus islandicus isl 2: Murein Biosynthesis
Organism: Chloroflexus islandicus isl 2
3 reactions and 3 genes.
The model file names no subsystems; reactions are grouped by the subsystem or pathway that their identifiers have in BiGG, VMH, KEGG or MetaCyc, so a group may be only a fragment of its pathway.

reaction | equation | compartment | EC | gene rule | PMID
MPTG: Murein polymerizing transglycosylase | 2 Undecaprenyl-diphospho-N-acetylmuramoyl-(N-acetylglucosamine)-L-ala-D-glu-meso-2,6-diaminopimeloyl-D-ala-D-ala [cytosol] => 2 H+ [cytosol] + 2 Undecaprenyl diphosphate [cytosol] + Two linked disacharide pentapeptide murein units (uncrosslinked, middle of chain) [periplasm] | several | - | WP_066782645.1 or WP_066783473.1 | -
MCTP1Bpp: Murein crosslinking transpeptidase 1B:(A2pm->A2pm) (periplasm) | Two linked disacharide pentapeptide murein units (uncrosslinked, middle of chain) => D-Alanyl-D-alanine + Two disacharide linked murein units, pentapeptide corsslinked tripeptide (A2pm->A2pm) (middle of chain) | periplasm | - | WP_066783681.1 | -
MLDCP3App: Murein L,D-carboxypeptidase (murein5px3p) (periplasm) | H2O + Two disacharide linked murein units, pentapeptide corsslinked tripeptide (A2pm->A2pm) (middle of chain) => D-Alanyl-D-alanine + Two disacharide linked murein units, tripeptide crosslinked tripeptide (A2pm->A2pm) (middle of chain) | periplasm | 3.4.17.13 | - | -